# Flagellar assembly - Furfurilactobacillus cerevisiae
KEGG pathway fcq02040
Organism: Furfurilactobacillus cerevisiae (Prokaryotes > Bacteria > Bacilli > Furfurilactobacillus)
Genes are placed on KEGG's reference pathway by orthology. The organism may not use every step.
Only part of this genome's gene assignments is listed here.
Class: Cellular Processes > Cell motility

Genes:
  rpoD (ABUE36_07240): RNA polymerase primary sigma factor [K03086]
